Sp_161040_kfwm targets
Spinacia oleracea, PlantRegMap

Method: promoter scan with the factor's binding motif, no further support

Genes with the motif in their promoter (1392):
Sp_000350_ioxg, Sp_000390_oduk, Sp_000980_azwd, Sp_001230_nsny, Sp_001610_qcwy, Sp_002140_dytf, Sp_002540_pmhp, Sp_002600_pwox, Sp_003130_hrrf, Sp_003520_asjm, Sp_004680_qmci, Sp_004701z161, Sp_004940_qzfz, Sp_005040_mgzk, Sp_005281z174, Sp_005331z178, Sp_005331z207, Sp_005331z208, Sp_005331z214, Sp_005341z230, Sp_005341z233, Sp_005341z247, Sp_005341z248, Sp_005341z258, Sp_005341z266,
Sp_005341z275, Sp_005341z281, Sp_005341z283, Sp_005351z319, Sp_005351z323, Sp_005351z330, Sp_005351z341, Sp_005351z342, Sp_005351z344, Sp_005351z358, Sp_005351z366, Sp_005351z367, Sp_005351z371, Sp_005351z376, Sp_005351z377, Sp_005681z390, Sp_005710_gmkd, Sp_005711z394, Sp_005830_iiwq, Sp_005910_tcfy, Sp_006850_ctgp, Sp_006870_fwpd, Sp_007900_auyy, Sp_008210_rqqs, Sp_008740_hruy,
Sp_009200_nhpg, Sp_009550_amof, Sp_009630_qwku, Sp_009901z513, Sp_009921z518, Sp_010370_snsi, Sp_010530_ogiz, Sp_011030_zioa, Sp_011060_qxui, Sp_011350_afhe, Sp_011570_rfcq, Sp_011620_mxpo, Sp_012080_qfkp, Sp_012580_kgdm, Sp_013391z654, Sp_013781z670, Sp_014700_ratf, Sp_015120_tyxm, Sp_015490_duko, Sp_016210_euey, Sp_017160_cgoi, Sp_017170_pyfh, Sp_017900_gixk, Sp_018510_mgoo, Sp_018831z807,
Sp_019280_jswa, Sp_019611z834, Sp_020130_ktkn, Sp_021690_iqzf, Sp_022390_zxmx, Sp_023350_euic, Sp_023560_soti, Sp_024140_rwfa, Sp_024530_hine, Sp_024740_tqir, Sp_024810_spdf, Sp_024990_omrn, Sp_025710_ards, Sp_026540_srmp, Sp_026800_xfis, Sp_027161z1041, Sp_027161z1042, Sp_028380_xfux, Sp_028690_prqn, Sp_029070_yqfg, Sp_029470_rqth, Sp_030780_dwph, Sp_030930_jumq, Sp_031640_gnod, Sp_031831z1169,
Sp_032060_cxsd, Sp_032381z1177, Sp_032860_kpxc, Sp_033110_oanj, Sp_033410_tdme, Sp_033550_oqaz, Sp_033561z1208, Sp_033731z1225, Sp_033731z1226, Sp_034161z1249, Sp_034161z1257, Sp_034161z1258, Sp_034161z1259, Sp_034161z1260, Sp_034161z1278, Sp_034161z1282, Sp_034161z1283, Sp_034161z1292, Sp_034161z1308, Sp_034161z1309, Sp_034161z1317, Sp_034161z1324, Sp_034161z1325, Sp_034990_pexn, Sp_035070_pdhk,
Sp_035711z1378, Sp_036291z1396, Sp_037650_cfux, Sp_038000_ftpx, Sp_038070_jzpk, Sp_038120_kczc, Sp_038380_qgwf, Sp_038690_rweo, Sp_038750_zpsn, Sp_039940_psjo, Sp_040010_hxwz, Sp_040560_ekhs, Sp_041120_iasz, Sp_041240_dnat, Sp_041500_hfnx, Sp_042450_otdm, Sp_042650_hxuu, Sp_042660_cayn, Sp_042670_xrna, Sp_043030_tnxq, Sp_044400_hwmd, Sp_044950_frpp, Sp_046850_crmk, Sp_047581z1755, Sp_047670_fxro,
Sp_048690_fwwo, Sp_048910_kqzr, Sp_049081z1793, Sp_049161z1798, Sp_049470_nacp, Sp_049491z1808, Sp_049740_fgan, Sp_049830_uzkz, Sp_051471z1874, Sp_051491z1875, Sp_053060_crdw, Sp_053361z1933, Sp_053480_mhqw, Sp_054261z1970, Sp_054460_yyif, Sp_055290_kwui, Sp_055420_dfes, Sp_056380_ozhy, Sp_056610_yffq, Sp_056780_nmii, Sp_056940_axft, Sp_057351z2075, Sp_057691z2089, Sp_058830_ukpr, Sp_059490_xxdd,
Sp_060800_fukh, Sp_060950_eqfe, Sp_061050_htfd, Sp_061340_haje, Sp_061430_cknp, Sp_061470_dwxh, Sp_061590_wdek, Sp_061870_dixq, Sp_062271z2216, Sp_062280_msqu, Sp_062380_egqt, Sp_062740_nkok, Sp_063690_ughi, Sp_065090_hahk, Sp_065670_akgx, Sp_065680_fexr, Sp_065820_kjou, Sp_066560_hgjn, Sp_067270_xmhn, Sp_068030_nefx, Sp_068701z2404, Sp_069071z2411, Sp_069240_ized, Sp_069390_cpwt, Sp_070410_afae,
Sp_070511z2450, Sp_071100_gcfg, Sp_071570_rhwp, Sp_071780_hjrg, Sp_072751z2542, Sp_072850_mxpc, Sp_072861z2551, Sp_074051z2586, Sp_074880_qxcj, Sp_075281z2637, Sp_075281z2641, Sp_075281z2646, Sp_075281z2647, Sp_075541z2658, Sp_075820_tyyn, Sp_076380_yfpj, Sp_076510_ytkf, Sp_078751z2729, Sp_080780_jwmm, Sp_080960_gcxg, Sp_081170_fawx, Sp_081521z2856, Sp_081601z2860, Sp_081601z2862, Sp_081601z2864,
Sp_081601z2868, Sp_081601z2869, Sp_081601z2879, Sp_083340_zwis, Sp_083461z2942, Sp_083461z2943, Sp_083461z2946, Sp_083461z2965, Sp_083570_ikso, Sp_083720_yzja, Sp_083790_rnmh, Sp_084340_hoye, Sp_084910_ngeu, Sp_085151z3012, Sp_086220_tdhx, Sp_086340_opap, Sp_086830_opiq, Sp_087280_zxro, Sp_089830_qezx, Sp_090231z3172, Sp_090271z3176, Sp_090271z3178, Sp_091101z3230, Sp_092311z3268, Sp_092311z3269,
Sp_092311z3270, Sp_092311z3274, Sp_092311z3281, Sp_092311z3282, Sp_092400_fanr, Sp_092490_pzfu, Sp_093610_fdzm, Sp_094030_peno, Sp_094200_rgds, Sp_095720_wstp, Sp_096020_wsoa, Sp_096990_cnyg, Sp_098401z3545, Sp_098980_griq, Sp_099040_fyqi, Sp_099390_xjck, Sp_099860_cjud, Sp_100240_pkuq, Sp_100260_xszx, Sp_100951z3655, Sp_101270_aqzn, Sp_101370_qdyw, Sp_101570_jumd, Sp_101731z3685, Sp_101870_mdns,
Sp_102501z3712, Sp_102621z3715, Sp_103510_diku, Sp_103680_wsjz, Sp_105050_qgjs, Sp_105800_zrmc, Sp_106050_wzyc, Sp_106621z3855, Sp_106830_yrjo, Sp_107211z3900, Sp_107981z3976, Sp_107981z3977, Sp_107981z3979, Sp_107981z3980, Sp_107981z3981, Sp_107981z3987, Sp_107981z3988, Sp_107981z3990, Sp_107981z3993, Sp_108150_pyju, Sp_108300_ggyc, Sp_108470_hhjh, Sp_109371z4065, Sp_110331z4110, Sp_111021z4135,
Sp_111021z4136, Sp_111021z4137, Sp_111021z4140, Sp_111021z4143, Sp_111021z4148, Sp_111021z4149, Sp_111021z4151, Sp_111021z4160, Sp_111021z4169, Sp_111330_gtxi, Sp_111581z4204, Sp_111710_gwmw, Sp_111771z4217, Sp_112571z4247, Sp_112571z4249, Sp_112571z4264, Sp_112571z4266, Sp_113171z4295, Sp_113270_weqi, Sp_114810_ejun, Sp_115410_secy, Sp_116301z4419, Sp_116870_yuti, Sp_117130_kpww, Sp_117770_xtem,
Sp_118140_mirn, Sp_118330_asnk, Sp_118790_qfwa, Sp_119500_itai, Sp_119760_tpzh, Sp_119890_qext, Sp_120820_pqwt, Sp_121091z4607, Sp_121681z4616, Sp_121770_kjnk, Sp_121850_wfpe, Sp_121990_nsuh, Sp_122091z4629, Sp_122100_ugkr, Sp_122150_uzgf, Sp_122620_wowq, Sp_122720_dazw, Sp_123510_quwg, Sp_123760_ehko, Sp_124040_gyxo, Sp_125360_wakk, Sp_125370_nfns, Sp_126360_tkwz, Sp_126510_qaec, Sp_127351z4843,
Sp_127351z4848, Sp_128631z4890, Sp_129001z4907, Sp_129241z4914, Sp_129241z4915, Sp_129510_nfsr, Sp_129670_igyd, Sp_130050_zqud, Sp_130140_hpoo, Sp_130640_raaw, Sp_130740_oyfd, Sp_131030_mkqf, Sp_131670_weja, Sp_131741z5023, Sp_132190_fhmy, Sp_132280_cdhh, Sp_132511z5051, Sp_132701z5058, Sp_132850_swmq, Sp_132860_uacr, Sp_133520_azxe, Sp_133620_qnac, Sp_133881z5114, Sp_135000_wcco, Sp_135130_nyag,
Sp_135380_jduw, Sp_135550_cusi, Sp_135940_hmee, Sp_136141z5195, Sp_137361z5252, Sp_137361z5255, Sp_137570_zhih, Sp_137760_ximr, Sp_137920_nxio, Sp_138200_cziq, Sp_138230_icjr, Sp_138290_usar, Sp_138351z5284, Sp_138950_gnxt, Sp_139121z5321, Sp_139480_opwz, Sp_139770_ohwt, Sp_139811z5343, Sp_139811z5350, Sp_139811z5353, Sp_140461z5410, Sp_141540_ypaz, Sp_141680_jttn, Sp_141760_xdqo, Sp_141800_coka,
Sp_142220_tjnn, Sp_142230_hihk, Sp_142461z5484, Sp_143010_adws, Sp_143151z5519, Sp_143381z5530, Sp_144260_duuj, Sp_144430_okwc, Sp_144561z5597, Sp_144871z5610, Sp_145141z5624, Sp_145621z5647, Sp_145801z5656, Sp_145840_tsgx, Sp_145890_xmqz, Sp_146661z5704, Sp_147210_yfay, Sp_148100_ztwg, Sp_148270_soxi, Sp_148411z5798, Sp_148411z5800, Sp_148760_dmqx, Sp_148810_tkkt, Sp_148830_ukca, Sp_148940_zkrh,
Sp_149071z5845, Sp_149071z5850, Sp_149140_cwds, Sp_149190_fqfk, Sp_149610_swsu, Sp_149940_zrou, Sp_150370_daxp, Sp_150740_rnyx, Sp_151801z5982, Sp_151801z5985, Sp_151801z5986, Sp_151801z5987, Sp_152040_tcyr, Sp_152080_fohz, Sp_152150_qxwg, Sp_152291z6008, Sp_153070_qwdp, Sp_153090_pzof, Sp_153250_zfic, Sp_153950_jttu, Sp_154100_ofhp, Sp_154601z6117, Sp_154730_oyuy, Sp_154741z6121, Sp_154841z6128,
Sp_154841z6129, Sp_154841z6130, Sp_154841z6131, Sp_154841z6135, Sp_154841z6136, Sp_154841z6138, Sp_154841z6139, Sp_154841z6140, Sp_154841z6145, Sp_154841z6149, Sp_154841z6161, Sp_155310_hmcs, Sp_155531z6204, Sp_155620_oaui, Sp_156101z6238, Sp_156101z6239, Sp_156101z6245, Sp_156101z6253, Sp_156101z6274, Sp_157060_qjtp, Sp_157341z6338, Sp_157341z6341, Sp_157350_hukt, Sp_157351z6348, Sp_157351z6351,
Sp_157361z6360, Sp_157361z6364, Sp_157361z6367, Sp_157361z6380, Sp_157361z6381, Sp_157361z6382, Sp_157361z6387, Sp_157361z6388, Sp_157361z6389, Sp_157361z6390, Sp_158430_sxto, Sp_158811z6454, Sp_158811z6455, Sp_158811z6480, Sp_159040_zexj, Sp_159221z6528, Sp_160280_ongy, Sp_160450_xzao, Sp_160681z6621, Sp_161510_szpy, Sp_161550_iucq, Sp_161651z6664, Sp_162780_wnhn, Sp_163610_wfuk, Sp_163811z6784,
Sp_163811z6785, Sp_163811z6786, Sp_163811z6787, Sp_163811z6788, Sp_163811z6792, Sp_163811z6797, Sp_163811z6803, Sp_163811z6804, Sp_163811z6809, Sp_163811z6815, Sp_163811z6830, Sp_163920_xfzg, Sp_164090_yots, Sp_164281z6867, Sp_164281z6869, Sp_164281z6879, Sp_164281z6883, Sp_164281z6884, Sp_164281z6889, Sp_164291z6900, Sp_164291z6902, Sp_164291z6904, Sp_164291z6908, Sp_164291z6909, Sp_164291z6925,
Sp_164291z6927, Sp_164291z6929, Sp_164291z6930, Sp_164291z6931, Sp_164300_rugz, Sp_164301z6937, Sp_164301z6942, Sp_164301z6957, Sp_164301z6960, Sp_164591z6987, Sp_164781z6998, Sp_164781z6999, Sp_164781z7004, Sp_164781z7011, Sp_164781z7024, Sp_164781z7031, Sp_164781z7032, Sp_164791z7035, Sp_164791z7036, Sp_164801z7043, Sp_164801z7046, Sp_164801z7047, Sp_164801z7048, Sp_164801z7053, Sp_164801z7072,
Sp_164801z7078, Sp_164801z7081, Sp_164801z7082, Sp_164801z7096, Sp_164801z7101, Sp_164801z7102, Sp_164801z7115, Sp_164801z7116, Sp_164801z7120, Sp_164801z7121, Sp_164801z7122, Sp_165020_wiwh, Sp_165540_jnrd, Sp_165841z7189, Sp_165841z7190, Sp_165851z7212, Sp_166611z7273, Sp_166971z7291, Sp_167010_pgtg, Sp_167270_mtyp, Sp_167271z7312, Sp_167271z7313, Sp_167271z7323, Sp_167271z7334, Sp_167271z7335,
Sp_168380_ndzr, Sp_169011z7414, Sp_169270_jhmt, Sp_169280_chng, Sp_170370_jcct, Sp_171291z7529, Sp_171291z7533, Sp_171291z7534, Sp_171291z7537, Sp_171291z7538, Sp_171291z7540, Sp_171291z7542, Sp_171301z7549, Sp_171301z7556, Sp_171481z7585, Sp_171501z7590, Sp_171501z7591, Sp_171501z7602, Sp_171501z7604, Sp_171641z7613, Sp_171651z7615, Sp_171651z7625, Sp_171651z7631, Sp_171651z7632, Sp_171651z7636,
Sp_171651z7644, Sp_171651z7647, Sp_171651z7653, Sp_171651z7654, Sp_171820_zmgh, Sp_172211z7699, Sp_172260_ueis, Sp_172300_mjoa, Sp_172500_tzjr, Sp_173240_ydtd, Sp_173431z7774, Sp_173500_mwjo, Sp_174021z7824, Sp_174021z7828, Sp_174021z7832, Sp_174021z7833, Sp_174021z7839, Sp_174021z7840, Sp_174021z7841, Sp_174021z7845, Sp_174021z7855, Sp_174021z7857, Sp_174021z7858, Sp_174021z7859, Sp_174021z7864,
Sp_174031z7868, Sp_174031z7869, Sp_174031z7870, Sp_174031z7871, Sp_174031z7872, Sp_174230_idom, Sp_174890_kiax, Sp_174970_yypf, Sp_176371z8037, Sp_176390_tmhd, Sp_176520_wwnd, Sp_177260_kjfr, Sp_177750_pmop, Sp_178230_gaqz, Sp_178251z8142, Sp_178840_tinf, Sp_178950_frua, Sp_179240_sngy, Sp_179411z8196, Sp_179411z8198, Sp_179411z8202, Sp_179411z8207, Sp_179411z8208, Sp_179411z8209, Sp_179491z8221,
Sp_180011z8257, Sp_180011z8258, Sp_180011z8260, Sp_180011z8271, Sp_180011z8274, Sp_180171z8282, Sp_180181z8290, Sp_180181z8298, Sp_180181z8300, Sp_180181z8302, Sp_180181z8306, Sp_180331z8316, Sp_180671z8351, Sp_180671z8352, Sp_180671z8354, Sp_180671z8356, Sp_180671z8359, Sp_180671z8360, Sp_180671z8370, Sp_180671z8371, Sp_180911z8396, Sp_181050_magq, Sp_181180_rqno, Sp_181430_ukog, Sp_181551z8433,
Sp_181561z8436, Sp_181820_djjj, Sp_181821z8454, Sp_181870_wmid, Sp_181921z8472, Sp_181981z8493, Sp_182000_ynnk, Sp_182081z8498, Sp_182081z8500, Sp_182081z8502, Sp_182081z8503, Sp_182090_zcnh, Sp_182091z8504, Sp_182191z8523, Sp_183131z8583, Sp_183131z8591, Sp_183131z8592, Sp_183131z8598, Sp_183131z8605, Sp_183131z8606, Sp_183131z8609, Sp_183131z8614, Sp_183131z8622, Sp_183141z8630, Sp_183150_unuz,
Sp_183151z8634, Sp_183151z8638, Sp_183151z8639, Sp_183911z8727, Sp_183911z8739, Sp_183981z8751, Sp_183981z8759, Sp_183990_cxey, Sp_183991z8766, Sp_184000_eoxe, Sp_184001z8768, Sp_184001z8789, Sp_184001z8790, Sp_184001z8791, Sp_184001z8794, Sp_184011z8803, Sp_184121z8838, Sp_184121z8843, Sp_184121z8844, Sp_184121z8849, Sp_184121z8854, Sp_184121z8861, Sp_184121z8866, Sp_184121z8868, Sp_184121z8869,
Sp_184130_qekr, Sp_184141z8877, Sp_184141z8881, Sp_184141z8882, Sp_184141z8883, Sp_184410_cyxh, Sp_184550_thkm, Sp_184560_hnen, Sp_184980_tijr, Sp_185431z8982, Sp_185531z8985, Sp_186061z9009, Sp_186341z9047, Sp_186371z9052, Sp_186920_ztgq, Sp_187071z9108, Sp_187071z9109, Sp_187820_snmf, Sp_187941z9179, Sp_187941z9181, Sp_187941z9195, Sp_187951z9199, Sp_187951z9201, Sp_187951z9208, Sp_187951z9209,
Sp_187951z9210, Sp_187951z9213, Sp_187951z9214, Sp_188501z9267, Sp_188591z9280, Sp_188700_yrax, Sp_188880_sjhz, Sp_189030_dxuq, Sp_189291z9394, Sp_189301z9399, Sp_189301z9400, Sp_189340_zsmp, Sp_189530_kzey, Sp_189641z9426, Sp_189650_zyop, Sp_189721z9436, Sp_189721z9448, Sp_189721z9463, Sp_189721z9468, Sp_189721z9469, Sp_189721z9470, Sp_189721z9471, Sp_189721z9473, Sp_189731z9478, Sp_189731z9482,
Sp_189731z9483, Sp_189731z9487, Sp_189731z9491, Sp_189731z9495, Sp_189731z9507, Sp_189741z9510, Sp_189741z9511, Sp_189821z9520, Sp_189821z9524, Sp_189821z9525, Sp_189821z9528, Sp_189821z9531, Sp_189821z9533, Sp_189821z9535, Sp_189821z9536, Sp_189821z9538, Sp_190341z9580, Sp_190341z9583, Sp_190341z9587, Sp_190360_xhgi, Sp_190361z9620, Sp_190361z9630, Sp_190361z9631, Sp_190361z9632, Sp_190361z9633,
Sp_190720_qpsu, Sp_190880_jsrj, Sp_190890_sjfq, Sp_190920_keaa, Sp_190980_dqjo, Sp_191440_nccw, Sp_192241z9782, Sp_192441z9811, Sp_192441z9812, Sp_192441z9813, Sp_192441z9814, Sp_192441z9815, Sp_192441z9818, Sp_192441z9820, Sp_192441z9821, Sp_192441z9828, Sp_192441z9829, Sp_192441z9830, Sp_192441z9832, Sp_192461z9838, Sp_192461z9839, Sp_192461z9840, Sp_192461z9844, Sp_192461z9845, Sp_192461z9850,
Sp_192461z9851, Sp_192461z9852, Sp_192471z9854, Sp_192471z9864, Sp_192471z9872, Sp_192471z9873, Sp_192471z9882, Sp_192481z9885, Sp_192481z9889, Sp_192481z9890, Sp_192481z9891, Sp_192481z9896, Sp_192481z9899, Sp_192530_afpp, Sp_192640_yxcf, Sp_192840_npmu, Sp_193710_noer, Sp_193781z10005, Sp_193781z10006, Sp_193781z10010, Sp_193781z10012, Sp_193781z10013, Sp_193781z10020, Sp_193781z10026, Sp_193781z10028,
Sp_193801z10031, Sp_193801z10034, Sp_193801z10036, Sp_193810_dkjg, Sp_194190_hxqe, Sp_194421z10073, Sp_194801z10114, Sp_194801z10115, Sp_194801z10122, Sp_194801z10129, Sp_194801z10130, Sp_194801z10131, Sp_194801z10135, Sp_194801z10137, Sp_194801z10138, Sp_194811z10141, Sp_194900_fasd, Sp_194910_jnxp, Sp_195021z10163, Sp_195270_zsgh, Sp_195291z10192, Sp_195320_ooek, Sp_195631z10234, Sp_195631z10240, Sp_195631z10252,
Sp_195811z10324, Sp_195850_rayu, Sp_195901z10335, Sp_196561z10376, Sp_197151z10432, Sp_197321z10451, Sp_197351z10454, Sp_197351z10456, Sp_197351z10467, Sp_197351z10473, Sp_197430_kjqj, Sp_197531z10514, Sp_197531z10515, Sp_197531z10518, Sp_197531z10519, Sp_197531z10522, Sp_197531z10524, Sp_197531z10529, Sp_197531z10531, Sp_197541z10537, Sp_197541z10539, Sp_197541z10540, Sp_197551z10547, Sp_197551z10548, Sp_197551z10549,
Sp_197561z10557, Sp_197561z10558, Sp_197561z10561, Sp_197561z10563, Sp_197561z10564, Sp_197561z10575, Sp_197800_zxhf, Sp_198051z10619, Sp_198051z10624, Sp_198051z10625, Sp_198051z10627, Sp_198051z10628, Sp_198620_enzw, Sp_198660_eyww, Sp_198690_hpyw, Sp_198740_jsxe, Sp_198891z10703, Sp_199041z10731, Sp_199041z10732, Sp_199491z10791, Sp_199571z10808, Sp_199571z10820, Sp_199581z10823, Sp_199581z10843, Sp_199581z10844,
Sp_199581z10846, Sp_199581z10851, Sp_199581z10852, Sp_199581z10853, Sp_199581z10857, Sp_199581z10863, Sp_199581z10875, Sp_199581z10878, Sp_199581z10879, Sp_199590_tkrp, Sp_199591z10881, Sp_199591z10885, Sp_199591z10898, Sp_199591z10899, Sp_199591z10900, Sp_199591z10903, Sp_199591z10904, Sp_199591z10905, Sp_199601z10913, Sp_199601z10921, Sp_199601z10923, Sp_199601z10931, Sp_199931z10956, Sp_200320_jkkr, Sp_200800_aiwq,
Sp_200991z11055, Sp_201411z11082, Sp_201421z11089, Sp_202321z11178, Sp_202321z11182, Sp_202321z11183, Sp_202321z11186, Sp_202741z11235, Sp_202791z11249, Sp_202851z11255, Sp_202900_exar, Sp_202921z11280, Sp_202921z11302, Sp_202921z11309, Sp_202921z11326, Sp_202921z11327, Sp_202921z11332, Sp_202921z11342, Sp_202921z11358, Sp_202921z11383, Sp_202921z11386, Sp_202921z11390, Sp_202921z11394, Sp_202921z11395, Sp_202921z11403,
Sp_202921z11405, Sp_202921z11406, Sp_202921z11428, Sp_202921z11431, Sp_202921z11432, Sp_203171z11527, Sp_203181z11535, Sp_203181z11536, Sp_203360_nmyr, Sp_203671z11603, Sp_203671z11606, Sp_203780_fwft, Sp_203931z11650, Sp_203931z11651, Sp_204110_iocg, Sp_204190_epcs, Sp_204411z11731, Sp_204421z11737, Sp_204421z11739, Sp_204421z11745, Sp_204421z11748, Sp_204431z11761, Sp_204541z11778, Sp_204610_woxa, Sp_204770_gwfo,
Sp_204790_jtgd, Sp_204810_kwsc, Sp_205091z11887, Sp_205091z11890, Sp_205341z11919, Sp_205380_ghua, Sp_205620_frcn, Sp_205630_pzgq, Sp_205631z11946, Sp_205711z11961, Sp_205711z11964, Sp_205711z11967, Sp_206191z12011, Sp_206231z12016, Sp_206241z12020, Sp_206241z12024, Sp_206350_jczi, Sp_206630_dpny, Sp_206721z12096, Sp_206751z12108, Sp_206751z12111, Sp_206990_wxqi, Sp_207120_uhfw, Sp_207611z12198, Sp_207640_jrfa,
Sp_207750_zroo, Sp_207801z12237, Sp_207801z12238, Sp_207811z12244, Sp_207811z12245, Sp_207811z12248, Sp_207811z12249, Sp_207811z12252, Sp_207811z12253, Sp_207811z12255, Sp_207811z12257, Sp_207811z12267, Sp_207820_czwc, Sp_207821z12298, Sp_207821z12316, Sp_207821z12317, Sp_207821z12334, Sp_207821z12335, Sp_207821z12343, Sp_207821z12347, Sp_207821z12353, Sp_207821z12355, Sp_207821z12357, Sp_207821z12365, Sp_207821z12372,
Sp_207821z12376, Sp_207821z12378, Sp_207821z12379, Sp_207821z12398, Sp_207821z12416, Sp_207821z12417, Sp_207830_qsoh, Sp_207981z12458, Sp_207981z12462, Sp_207981z12468, Sp_208001z12474, Sp_208001z12478, Sp_208001z12481, Sp_208001z12498, Sp_208031z12546, Sp_208031z12547, Sp_208031z12555, Sp_208031z12557, Sp_208031z12573, Sp_208031z12574, Sp_208031z12577, Sp_208031z12588, Sp_208041z12598, Sp_208041z12612, Sp_208041z12613,
Sp_208041z12624, Sp_208041z12648, Sp_208041z12649, Sp_208041z12663, Sp_208041z12672, Sp_208071z12741, Sp_208071z12744, Sp_208071z12745, Sp_208071z12804, Sp_208071z12828, Sp_208071z12850, Sp_208071z12851, Sp_208071z12854, Sp_208131z12916, Sp_208131z12921, Sp_208141z12941, Sp_208161z12981, Sp_208171z12987, Sp_208181z13002, Sp_208181z13078, Sp_208191z13116, Sp_208201z13154, Sp_208201z13202, Sp_208201z13203, Sp_208211z13223,
Sp_208211z13224, Sp_208211z13231, Sp_208211z13236, Sp_208211z13239, Sp_208211z13242, Sp_208211z13243, Sp_208211z13244, Sp_208221z13294, Sp_208231z13304, Sp_208231z13310, Sp_208231z13321, Sp_208231z13324, Sp_208231z13328, Sp_208231z13329, Sp_208231z13330, Sp_208231z13336, Sp_208231z13337, Sp_208231z13347, Sp_208231z13360, Sp_208231z13362, Sp_208231z13363, Sp_208231z13375, Sp_208231z13384, Sp_208231z13390, Sp_208231z13404,
Sp_208231z13405, Sp_208231z13409, Sp_208231z13414, Sp_208231z13415, Sp_208231z13433, Sp_208231z13445, Sp_208231z13450, Sp_208231z13453, Sp_208231z13454, Sp_208231z13455, Sp_208231z13457, Sp_208241z13480, Sp_208251z13515, Sp_208251z13516, Sp_208251z13530, Sp_208251z13531, Sp_208251z13537, Sp_208251z13541, Sp_208251z13573, Sp_208251z13584, Sp_208251z13594, Sp_208251z13595, Sp_208251z13601, Sp_208251z13606, Sp_208251z13609,
Sp_208251z13612, Sp_208251z13615, Sp_208260_znrf, Sp_208261z13618, Sp_208261z13619, Sp_208261z13631, Sp_208261z13640, Sp_208261z13642, Sp_208271z13644, Sp_208271z13647, Sp_208331z13674, Sp_208331z13675, Sp_208331z13689, Sp_208331z13692, Sp_208351z13745, Sp_208351z13754, Sp_208351z13755, Sp_208351z13758, Sp_208391z13813, Sp_208391z13814, Sp_208391z13823, Sp_208391z13852, Sp_208391z13856, Sp_208391z13857, Sp_208391z13868,
Sp_208431z13908, Sp_208431z13909, Sp_208431z13918, Sp_208431z13919, Sp_208431z13922, Sp_208431z13944, Sp_208431z13946, Sp_208431z13947, Sp_208431z13959, Sp_208441z13993, Sp_208441z13994, Sp_208441z14005, Sp_208441z14006, Sp_208441z14007, Sp_208441z14008, Sp_208451z14027, Sp_208451z14028, Sp_208451z14054, Sp_208451z14055, Sp_208471z14080, Sp_208471z14085, Sp_208481z14091, Sp_208481z14101, Sp_208491z14116, Sp_208491z14117,
Sp_208491z14123, Sp_208491z14129, Sp_208491z14134, Sp_208491z14137, Sp_208491z14147, Sp_208491z14176, Sp_208491z14177, Sp_208521z14230, Sp_208541z14256, Sp_208551z14297, Sp_208551z14302, Sp_208571z14325, Sp_208571z14357, Sp_208571z14389, Sp_208571z14395, Sp_208571z14396, Sp_208571z14417, Sp_208591z14473, Sp_208591z14479, Sp_208591z14513, Sp_208591z14515, Sp_208591z14546, Sp_208591z14560, Sp_208661z14667, Sp_208661z14682,
Sp_208671z14699, Sp_208671z14706, Sp_208671z14707, Sp_208721z14789, Sp_208761z14845, Sp_208761z14846, Sp_208761z14850, Sp_208761z14851, Sp_208771z14889, Sp_208781z14908, Sp_208781z14910, Sp_208781z14943, Sp_208781z14952, Sp_208781z14972, Sp_208781z14978, Sp_208781z14984, Sp_208781z14988, Sp_208781z15015, Sp_208781z15029, Sp_208781z15042, Sp_208781z15083, Sp_208801z15121, Sp_208801z15144, Sp_208811z15154, Sp_208821z15164,
Sp_208821z15166, Sp_208821z15173, Sp_208821z15183, Sp_208821z15192, Sp_208821z15193, Sp_208851z15252, Sp_208851z15253, Sp_208851z15256, Sp_208851z15260, Sp_208851z15287, Sp_208851z15288, Sp_208851z15298, Sp_208921z15362, Sp_208921z15367, Sp_208921z15396, Sp_208921z15407, Sp_208951z15414, Sp_208951z15446, Sp_208951z15447, Sp_208951z15464, Sp_208951z15473, Sp_208971z15511, Sp_208971z15512, Sp_208971z15529, Sp_208981z15542,
Sp_208981z15543, Sp_208981z15544, Sp_208991z15551, Sp_209031z15606, Sp_209031z15615, Sp_209041z15644, Sp_209071z15691, Sp_209091z15746, Sp_209131z15816, Sp_209131z15817, Sp_209191z15853, Sp_209191z15854, Sp_209211z15881, Sp_209241z15972, Sp_209241z15983, Sp_209261z16014, Sp_209261z16058, Sp_209271z16108, Sp_209281z16119, Sp_209331z16144, Sp_209361z16206, Sp_209361z16207, Sp_209361z16208, Sp_209521z16268, Sp_209541z16281,
Sp_209541z16286, Sp_209581z16330, Sp_209581z16331, Sp_209581z16344, Sp_209601z16368, Sp_209601z16369, Sp_209621z16391, Sp_209631z16426, Sp_209641z16450, Sp_209670_zdpu, Sp_209671z16462, Sp_209690_axnw, Sp_209721z16502, Sp_209721z16503, Sp_209721z16507, Sp_209751z16530, Sp_209831z16602, Sp_209831z16604, Sp_209831z16605, Sp_209831z16609, Sp_209831z16615, Sp_209841z16626, Sp_209860_gsnt, Sp_209921z16680, Sp_210001z16748,
Sp_210001z16755, Sp_210010_gnpu, Sp_210100_srge, Sp_210150_jmhx, Sp_210170_axph, Sp_210341z16953, Sp_210341z16957, Sp_210351z16959, Sp_210351z16960, Sp_210351z16980, Sp_210401z17027, Sp_210431z17040, Sp_210431z17044, Sp_210431z17051, Sp_210461z17091, Sp_210531z17137, Sp_210561z17148, Sp_210571z17184, Sp_210581z17202, Sp_210641z17217, Sp_210641z17226, Sp_210691z17252, Sp_210840_ajaf, Sp_210900_yzmj, Sp_210910_eepr,
Sp_210920_uiws, Sp_210921z17313, Sp_210951z17332, Sp_211070_nmht, Sp_211290_uzkw, Sp_211351z17463, Sp_211551z17604, Sp_211591z17616, Sp_211591z17617, Sp_211661z17639, Sp_211661z17645, Sp_211691z17654, Sp_211691z17665, Sp_211981z17795, Sp_212001z17800, Sp_212010_ngme, Sp_212141z17843, Sp_212141z17852, Sp_212200_aeze, Sp_212251z17889, Sp_212301z17900, Sp_212311z17918, Sp_212361z17937, Sp_212361z17944, Sp_212371z17949,
Sp_212570_xmhp, Sp_212871z18068, Sp_213211z18106, Sp_213621z18137, Sp_213871z18206, Sp_213900_xzgo, Sp_213941z18213, Sp_213951z18236, Sp_214740_kqeg, Sp_214981z18460, Sp_215011z18462, Sp_215391z18507, Sp_216081z18575, Sp_216101z18577, Sp_216371z18595, Sp_216440_ueke, Sp_216991z18623
